# Platinum drug resistance - Mus musculus (house mouse)
KEGG pathway mmu01524
Organism: Mus musculus (house mouse) (Eukaryotes > Animals > Mammals > Rodents)
Class: Human Diseases > Drug resistance: antineoplastic

Platinum-based drugs cisplatin, carboplatin and oxaliplatin are widely used in the therapy of solid malignancies, including testicular, ovarian, head and neck, colorectal, bladder and lung cancers. The mechanism of action of Platinum-based drugs involves covalent binding to purine DNA bases, which primarily leads to cellular apoptosis. Their clinical success is, however, limited due to severe side effects and intrinsic or acquired resistance to the treatment. Platinum resistance could arise from decreased drug influx, increased drug efflux, intracellular detoxification by glutathione, etc., decreased binding (e.g., due to high intracellular pH), increased DNA repair, decreased mismatch repair, defective apoptosis, and altered oncogene expression.

Interactions and regulation
Cdkn2a inhibits Mdm2.
Mdm2 inhibits Trp53.
Trp53 induces expression of Fas, Bax, Bak1, Pmaip1 and Bbc3 (this link is lost in the disease state).
Fasl activates Fas.
Fas activates Fadd.
Fadd activates Casp8.
Casp8 activates Casp3 and Bid.
Casp8 activates Atm and Trp53 by phosphorylation.
Atm activates Trp53 by phosphorylation.
Erbb2 activates Pik3ca group (Pik3ca, Pik3cd, Pik3r1, Pik3r2, Pik3r3, Pik3cb).
Erbb2 indirectly activates Mapk1/Mapk3.
Pik3ca group activates Pdpk1.
Pdpk1 activates Akt1/Akt2/Akt3.
Akt1/Akt2/Akt3 activates Cdkn1a by phosphorylation.
Akt1/Akt2/Akt3 inhibits Bad and Casp9 by phosphorylation.
Akt1/Akt2/Akt3 indirectly activates Birc3 group (Birc3, Birc2, Xiap, Birc5).
Birc3 group inhibits Casp3 and Casp9.
Casp9 activates Casp3.
Cdkn1a inhibits Casp3 and Map3k5.
Bad inhibits Bcl2l1 and Bcl2.
Bcl2 inhibits Bax and Bak1.
Bcl2l1 inhibits Bax and Bak1.
Mapk1/Mapk3 inhibits Bad by phosphorylation.
Cycs/Cyct binds Apaf1.
The complex of Apaf1 + Cycs/Cyct activates Casp9.
Pmaip1 inhibits Bcl2l1 and Bcl2.
Bbc3 inhibits Bcl2l1 and Bcl2.

Genes
Gsta13 (100042295): Glutathione S-transferase A1 [K00799; EC 2.5.1.18]
Gsta5 (100042314): Glutathione S-transferase A2-like [K00799; EC 2.5.1.18]
Gstp-ps (100042625): glutathione S-transferase P 2-like [K23790; EC 2.5.1.18]
Gstt3 (103140): glutathione S-transferase theta-3 isoform 1 [K00799; EC 2.5.1.18]
Akt1 (11651): RAC-alpha serine/threonine-protein kinase isoform 1 [K04456; EC 2.7.11.1]
Akt2 (11652): RAC-beta serine/threonine-protein kinase [K04456; EC 2.7.11.1]
Apaf1 (11783): apoptotic protease-activating factor 1 isoform 1 [K02084]
Birc3 (11796): baculoviral IAP repeat-containing protein 3 [K16060]
Birc2 (11797): baculoviral IAP repeat-containing protein 2 [K16060]
Xiap (11798): E3 ubiquitin-protein ligase XIAP [K04725; EC 2.3.2.27]
Birc5 (11799): baculoviral IAP repeat-containing protein 5 isoform 1 [K08731]
Atm (11920): serine-protein kinase ATM [K04728; EC 2.7.11.1]
Atp7a (11977): copper-transporting ATPase 1 isoform 2 [K17686; EC 7.2.2.8]
Atp7b (11979): copper-transporting ATPase 2 isoform 2 [K17686; EC 7.2.2.8]
Bad (12015): bcl2-associated agonist of cell death isoform 1 [K02158]
Bak1 (12018): bcl-2 homologous antagonist/killer [K14021]
Bax (12028): apoptosis regulator BAX isoform 1 [K02159]
Bcl2 (12043): apoptosis regulator Bcl-2 isoform 1 [K02161]
Bcl2l1 (12048): bcl-2-like protein 1 isoform a [K04570]
Bid (12122): BH3-interacting domain death agonist [K04726]
Brca1 (12189): breast cancer type 1 susceptibility protein homolog [K10605; EC 2.3.2.27]
Casp3 (12367): caspase-3 [K02187; EC 3.4.22.56]
Casp8 (12370): caspase-8 isoform 1 [K04398; EC 3.4.22.61]
Casp9 (12371): caspase-9 isoform 1 precursor [K04399; EC 3.4.22.62]
Cdkn1a (12575): cyclin-dependent kinase inhibitor 1 [K06625]
Cdkn2a (12578): cyclin-dependent kinase inhibitor 2A isoform p19ARF [K06621]
Abcc2 (12780): ATP-binding cassette sub-family C member 2 [K05666]
Cycs (13063): cytochrome c, somatic [K08738]
Cyct (13067): cytochrome c, testis-specific [K08738]
Erbb2 (13866): receptor tyrosine-protein kinase erbB-2 precursor [K05083; EC 2.7.10.1]
Ercc1 (13870): DNA excision repair protein ERCC-1 isoform a [K10849]
Fadd (14082): FAS-associated death domain protein [K02373]
Fas (14102): tumor necrosis factor receptor superfamily member 6 isoform 1 precursor [K04390]
Fasl (14103): tumor necrosis factor ligand superfamily member 6 isoform 1 [K04389]
Gsta1 (14857): glutathione S-transferase A1 [K00799; EC 2.5.1.18]
Gsta2 (14858): glutathione S-transferase A2 [K00799; EC 2.5.1.18]
Gsta3 (14859): glutathione S-transferase A3 isoform a [K00799; EC 2.5.1.18]
Gsta4 (14860): glutathione S-transferase A4 [K00799; EC 2.5.1.18]
Gstm1 (14862): glutathione S-transferase Mu 1 isoform 2 [K00799; EC 2.5.1.18]
Gstm2 (14863): glutathione S-transferase Mu 2 [K00799; EC 2.5.1.18]
Gstm3 (14864): glutathione S-transferase Mu 3 [K00799; EC 2.5.1.18]
Gstm4 (14865): glutathione S-transferase Mu 4 isoform 1 [K00799; EC 2.5.1.18]
Gstm5 (14866): glutathione S-transferase Mu 5 [K00799; EC 2.5.1.18]
Gstm6 (14867): glutathione S-transferase Mu 6 isoform 4 [K00799; EC 2.5.1.18]
Gstp2 (14869): glutathione S-transferase P 2 [K23790; EC 2.5.1.18]
Gstp1 (14870): glutathione S-transferase P 1 [K23790; EC 2.5.1.18]
Gstt1 (14871): glutathione S-transferase theta-1 isoform 1 [K00799; EC 2.5.1.18]
Gstt2 (14872): glutathione S-transferase theta-2 [K00799; EC 2.5.1.18]
Gsto1 (14873): glutathione S-transferase omega-1 [K00799; EC 2.5.1.18]
Bbc3 (170770): bcl-2-binding component 3 isoform a [K10132]
Mdm2 (17246): E3 ubiquitin-protein ligase Mdm2 isoform 1 [K06643; EC 2.3.2.27]
Mlh1 (17350): DNA mismatch repair protein Mlh1 isoform 1 [K08734]
Msh2 (17685): DNA mismatch repair protein Msh2 [K08735]
Msh3 (17686): DNA mismatch repair protein Msh3 isoform 2 [K08736]
Msh6 (17688): DNA mismatch repair protein Msh6 [K08737]
Pdpk1 (18607): 3-phosphoinositide-dependent protein kinase 1 isoform A [K06276; EC 2.7.11.1]
Pik3ca (18706): phosphatidylinositol 4,5-bisphosphate 3-kinase catalytic subunit alpha isoform [K00922; EC 2.7.1.153]
Pik3cd (18707): phosphatidylinositol 4,5-bisphosphate 3-kinase catalytic subunit delta isoform isoform a [K00922; EC 2.7.1.153]
Pik3r1 (18708): phosphatidylinositol 3-kinase regulatory subunit alpha isoform 2 [K02649]
Pik3r2 (18709): phosphatidylinositol 3-kinase regulatory subunit beta isoform 1 [K02649]
Pik3r3 (18710): phosphatidylinositol 3-kinase regulatory subunit gamma isoform 1 [K02649]
Rev3l (19714): DNA polymerase zeta catalytic subunit [K02350; EC 2.7.7.7]
Slc31a1 (20529): high affinity copper uptake protein 1 [K14686]
Mgst2 (211666): microsomal glutathione S-transferase 2 isoform 1 [K00799; EC 2.5.1.18]
Top2a (21973): DNA topoisomerase 2-alpha [K03164; EC 5.6.2.2]
Top2b (21974): DNA topoisomerase 2-beta [K03164; EC 5.6.2.2]
Trp53 (22059): cellular tumor antigen p53 isoform a [K04451]
Gstp3 (225884): glutathione S-transferase P-like isoform 2 [K23790; EC 2.5.1.18]
Xpa (22590): DNA repair protein complementing XP-A cells homolog isoform 1 [K10847]
Akt3 (23797): RAC-gamma serine/threonine-protein kinase [K04456; EC 2.7.11.1]
Map3k5 (26408): mitogen-activated protein kinase kinase kinase 5 [K04426; EC 2.7.11.25]
Mapk1 (26413): mitogen-activated protein kinase 1 [K04371; EC 2.7.11.24]
Mapk3 (26417): mitogen-activated protein kinase 3 [K04371; EC 2.7.11.24]
Mgst1 (56615): microsomal glutathione S-transferase 1 isoform 1 [K00799; EC 2.5.1.18]
Pmaip1 (58801): phorbol-12-myristate-13-acetate-induced protein 1 [K10131]
Mgst3 (66447): glutathione S-transferase 3, mitochondrial [K00799; EC 2.5.1.18]
Gsto2 (68214): glutathione S-transferase omega-2 [K00799; EC 2.5.1.18]
Gstm7 (68312): glutathione S-transferase Mu 7 isoform 1 [K00799; EC 2.5.1.18]
Pik3cb (74769): phosphatidylinositol 4,5-bisphosphate 3-kinase catalytic subunit beta isoform [K00922; EC 2.7.1.153]
Gstt4 (75886): glutathione S-transferase theta-4 [K00799; EC 2.5.1.18]
Polh (80905): DNA polymerase eta isoform 1 [K03509; EC 2.7.7.7]
